Organism: Catenisphaera adipataccumulans. Proteins placed by automatic annotation (unreviewed entries).

Other members. Genes: HNQ47_000416 (A0A7W8CVL9)

Pathway: S-adenosyl-L-methionine biosynthesis (amino-acid biosynthesis) in Catenisphaera adipataccumulans.
